C5-Branched dibasic acid metabolism - Miniphocaeibacter halophilus
KEGG pathway mhap00660
Organism: Miniphocaeibacter halophilus (Prokaryotes > Bacteria > other Bacillota > Miniphocaeibacter)
The steps and any description are KEGG's general ones. This genome's genes are matched to them by orthology.
Class: Metabolism > Carbohydrate metabolism

## Isoleucine biosynthesis, pyruvate => 2-oxobutanoate (module M00535, partly present)
(1) Pyruvate => (R)-2-Methylmalate. Reaction R07399. No gene is listed for this step.
(2) (R)-2-Methylmalate <=> 2-Methylmaleate. (R)-2-Methylmalate <=> 2-Methylmaleate + H2O (R03896, EC 4.2.1.35). Catalysed by 3-isopropylmalate/(R)-2-methylmalate dehydratase large subunit: leuC (JFY71_01615); 3-isopropylmalate/(R)-2-methylmalate dehydratase small subunit: leuD (JFY71_01610).
(3) 2-Methylmaleate <=> D-erythro-3-Methylmalate. 2-Methylmaleate + H2O <=> D-erythro-3-Methylmalate (R03898, EC 4.2.1.35). Catalysed by 3-isopropylmalate/(R)-2-methylmalate dehydratase large subunit: leuC; 3-isopropylmalate/(R)-2-methylmalate dehydratase small subunit: leuD.
(4) D-erythro-3-Methylmalate <=> 2-Oxobutanoate. 2-Oxobutanoate + CO2 + NADH + H+ <=> D-erythro-3-Methylmalate + NAD+ (R00994, EC 1.1.1.85). Catalysed by 3-isopropylmalate dehydrogenase: leuB (JFY71_01605).

## Further reactions
- Pyruvate => (S)-2-Acetolactate. (S)-2-Acetolactate + CO2 <=> 2 Pyruvate (R00226, EC 2.2.1.6). Catalysed by acetolactate synthase I/II/III large subunit: ilvB (JFY71_00670), ilvB (JFY71_03735); acetolactate synthase I/III small subunit: ilvN (JFY71_03730).
